# Methane metabolism - Fusobacterium pseudoperiodonticum
KEGG pathway fpd00680
Organism: Fusobacterium pseudoperiodonticum (Prokaryotes > Bacteria > Fusobacteriota > Fusobacterium)
The steps and any description are KEGG's general ones. This genome's genes are matched to them by orthology.
Class: Metabolism > Energy metabolism

[Reactions]
- 2-Phospho-D-glycerate <=> Phosphoenolpyruvate. 2-Phospho-D-glycerate <=> Phosphoenolpyruvate + H2O (R00658, EC 4.2.1.11). Catalysed by enolase 1/2/3: CTM68_05090.
- Acetate <=> Acetyl phosphate. ATP + Acetate <=> ADP + Acetyl phosphate (R00315, EC 2.7.2.1). Catalysed by acetate kinase: CTM68_01275.
- Acetyl phosphate <=> Acetyl-CoA. Acetyl-CoA + Orthophosphate <=> CoA + Acetyl phosphate (R00230, EC 2.3.1.8). Catalysed by phosphate acetyltransferase: pta (CTM68_01265).
- Glycerone phosphate <=> D-Fructose 1,6-bisphosphate. D-Fructose 1,6-bisphosphate <=> Glycerone phosphate + D-Glyceraldehyde 3-phosphate (R01068, EC 4.1.2.13). Catalysed by fructose-bisphosphate aldolase, class I: CTM68_08855.
- D-Fructose 1,6-bisphosphate => D-Fructose 6-phosphate. D-Fructose 1,6-bisphosphate + H2O <=> D-Fructose 6-phosphate + Orthophosphate (R00762, EC 3.1.3.11). Catalysed by fructose-1,6-bisphosphatase II: glpX (CTM68_00295); fructose-1,6-bisphosphatase III: CTM68_07810.
- D-Fructose 6-phosphate => D-Fructose 1,6-bisphosphate. ATP + D-Fructose 6-phosphate <=> ADP + D-Fructose 1,6-bisphosphate (R00756, EC 2.7.1.11). Catalysed by 6-phosphofructokinase 1: pfkA (CTM68_09100).
- 2-Phospho-D-glycerate <=> 3-Phospho-D-glycerate (R01518, EC 5.4.2.11). Catalysed by 2,3-bisphosphoglycerate-dependent phosphoglycerate mutase: CTM68_10025.
